MapMan bin: Cell wall organisation > hemicellulose > xylan > biosynthesis > glucuronosyltransferase activities > glucuronoxylan glucuronosyltransferase (IRX7)
Species: Vanilla planifolia
Database: MapMan bin assignment (PLAZA 5.0)
Identifier: 21.2.2.1.2.2
Parent bin: Cell wall organisation > hemicellulose > xylan > biosynthesis > glucuronosyltransferase activities

Genes assigned to this bin (1):
- HPP92_008499
